MapMan bin: Vesicle trafficking > post-Golgi trafficking > vesicle tethering > RAB-GTPase guanyl-nucleotide exchange
Species: Triticum aestivum
Database: MapMan bin assignment (PLAZA 5.0)
Identifier: 22.3.4.3
Parent bin: Vesicle trafficking > post-Golgi trafficking > vesicle tethering
Child terms with annotated genes: Vesicle trafficking > post-Golgi trafficking > vesicle tethering > RAB-GTPase guanyl-nucleotide exchange > RAB-H1 GTPase nucleotide exchange factor (LOT) (4)

Vesicle trafficking > post-Golgi trafficking > vesicle tethering > RAB-GTPase guanyl-nucleotide exchange > RAB-H1 GTPase nucleotide exchange factor (LOT) (4):
LOC123148455, LOC123156522, LOC123076220, LOC123164607
